Nitrate reduction (assimilation) in Sinorhizobium americanum

Class: Nitrogen metabolism. Proteins placed by automatic annotation (unreviewed entries).

Other members. Genes: nasD (SAMCFNEI73_pC0730, A0A1L3LWG0)
